UMP biosynthesis via salvage pathway in Echinicola soli

Class: Pyrimidine metabolism. Proteins placed by automatic annotation (unreviewed entries).

Other members. Genes: FKX85_04470 (A0A514CET1)
